Lysine degradation in Limnohabitans sp. 103DPR2
Subsystem of KBase model GCF_001412575.1, a genome-scale metabolic model of Limnohabitans sp. 103DPR2. It holds 3 reactions and 4 genes.
The model file names no subsystems; reactions are grouped by the subsystem or pathway that their identifiers have in BiGG, VMH, KEGG or MetaCyc, so a group may be only a fragment of its pathway.

1. L-lysine carboxy-lyase (cadaverine-forming) (rxn00322_c0), EC 4.1.1.18
   L-Lysine + H+ -> CO2 + Cadaverine  (cytosol)
   Genes: L103DPR2_RS08700

2. 6-Amino-2-oxohexanoate cyclation (rxn02916_c0)
   2-Oxo-6-aminocaproate -> H2O + H+ + delta1-Piperideine-2-carboxylate  (cytosol)

3. Butanoyl-CoA:(acceptor) 2,3-oxidoreductase (rxn00868_c0), EC 1.3.1.44, 1.3.8.1
   NADH + H+ + Crotonyl-CoA -> NAD + Butyryl-CoA  (cytosol)
   Genes: L103DPR2_RS00145 and L103DPR2_RS00120 and L103DPR2_RS02900

Genes: L103DPR2_RS08700, L103DPR2_RS00145, L103DPR2_RS00120, L103DPR2_RS02900